Fatty acids biosynthesis in Methylovulum psychrotolerans HV10 M2

Genome GCF_002209385.1 (Gammaproteobacteria); 12 of 15 orthologous groups present.

- AccA, Acetyl-CoA carboxylase alpha subunit (COG0825; EC 6.4.1.2): CEK71_RS02025 (WP_088617823.1, 318 aa)
  hydrogencarbonate + acetyl-CoA + ATP = malonyl-CoA + ADP + phosphate + H(+)
- AccB, Biotin carboxyl carrier protein (COG0511): CEK71_RS09575 (WP_088619178.1, 596 aa), CEK71_RS10215 (WP_088619292.1, 148 aa)
- AccC, Biotin carboxylase (COG0439; EC 6.3.4.14): CEK71_RS10210 (WP_088619291.1, 447 aa)
  N(6)-biotinyl-L-lysyl-[protein] + hydrogencarbonate + ATP = N(6)-carboxybiotinyl-L-lysyl-[protein] + ADP + phosphate + H(+)
- AccD, Acetyl-CoA carboxylase beta subunit (COG0777; EC 6.4.1.2): CEK71_RS08920 (WP_088619068.1, 309 aa)
  hydrogencarbonate + acetyl-CoA + ATP = malonyl-CoA + ADP + phosphate + H(+)
- FabD, Malonyl CoA-acyl carrier protein transacylase (COG0331; EC 2.3.1.39): CEK71_RS17165 (WP_088620526.1, 322 aa)
  holo-[ACP] + malonyl-CoA = malonyl-[ACP] + CoA
- FabH, 3-oxoacyl-[acyl-carrier-protein] synthase III (COG0332; EC 2.3.1.41;EC 2.3.1.180): CEK71_RS17160 (WP_088620525.1, 322 aa)
  a fatty acyl-[ACP] + malonyl-[ACP] + H(+) = a 3-oxoacyl-[ACP] + holo-[ACP] + CO2; malonyl-[ACP] + acetyl-CoA + H(+) = 3-oxobutanoyl-[ACP] + CO2 + CoA
- FabG, 3-oxoacyl-[acyl-carrier-protein] reductase (COG1028; EC 1.1.1.100): CEK71_RS02815 (WP_088617963.1, 261 aa), CEK71_RS04325 (WP_088618236.1, 2529 aa), CEK71_RS10235 (WP_088619296.1, 242 aa), CEK71_RS14770 (WP_088620101.1, 249 aa), CEK71_RS17170 (WP_088620527.1, 243 aa), CEK71_RS17510 (WP_088621677.1, 252 aa)
  a (3R)-hydroxyacyl-[ACP] + NADP(+) = a 3-oxoacyl-[ACP] + NADPH + H(+)
- FabA, 3-hydroxymyristoyl/3-hydroxydecanoyl-[acyl carrier protein] dehydratase (COG0764; EC 4.2.1.59): CEK71_RS12550 (WP_088619712.1, 171 aa), CEK71_RS14950 (WP_088620134.1, 147 aa)
  a (3R)-hydroxyacyl-[ACP] = a (2E)-enoyl-[ACP] + H2O
- FabI, Enoyl-[acyl-carrier-protein] reductase (COG0623; EC 1.3.1.9): CEK71_RS09420 (WP_269766615.1, 257 aa)
  a 2,3-saturated acyl-[ACP] + NAD(+) = a (2E)-enoyl-[ACP] + NADH + H(+)
- FabB, 3-oxoacyl-[acyl-carrier-protein] synthase (COG0304; EC 2.3.1.41): CEK71_RS12545 (WP_088619711.1, 406 aa), CEK71_RS17180 (WP_088620529.1, 414 aa)
  a fatty acyl-[ACP] + malonyl-[ACP] + H(+) = a 3-oxoacyl-[ACP] + holo-[ACP] + CO2
- CaiA, Acyl-CoA dehydrogenase (COG1960; EC 1.3.99.-): CEK71_RS11225 (WP_088621586.1, 401 aa), CEK71_RS11240 (WP_088619469.1, 404 aa), CEK71_RS15180 (WP_088620175.1, 393 aa)
- AcpP, Acyl carrier protein (COG0236): CEK71_RS01120 (WP_088617658.1, 3383 aa), CEK71_RS04325 (WP_088618236.1, 2529 aa), CEK71_RS04365 (WP_088618243.1, 81 aa), CEK71_RS16160 (WP_088620342.1, 1092 aa), CEK71_RS17175 (WP_088620528.1, 76 aa), CEK71_RS17850 (WP_088620648.1, 1752 aa)
Not found in this genome: PaaJ (COG0183), FadB (COG1250), CaiD (COG1024)
